Pathway: Ribosome biogenesis in eukaryotes - Pantoea alfalfae
KEGG pathway palf03008
Organism: Pantoea alfalfae (Prokaryotes > Bacteria > Enterobacteria > Pantoea)
Projected from a reference pathway through KEGG orthologs, so not all of it need apply to this organism.
Class: Genetic Information Processing > Translation

Ribosomes are the cellular factories responsible for making proteins. In eukaryotes, ribosome biogenesis involves the production and correct assembly of four rRNAs and about 80 ribosomal proteins. It requires hundreds of factors not present in the mature particle. In the absence of these proteins, ribosome biogenesis is stalled and cell growth is terminated even under optimal growth conditions. The primary pre-rRNA transcript is assembled into the 90S pre-ribosome, which contains both 40S and 60S assembly factors. Within this complex, the pre-rRNA is cleaved. pre-60S ribosomes are subjected to several sequential processing steps in the nucleoplasm involving numerous assembly intermediates before it is exported to the cytoplasm and matured into the 60S ribosomal subunit. The pre-40S ribosome is matured to the small ribosomal subunit in the cytoplasm by cleavage.

Genes:
rnc (K6R05_04965): ribonuclease III [K03685; EC 3.1.26.3]
K6R05_04855: serine protein kinase RIO [K07178; EC 2.7.11.1]
orn (K6R05_02565): oligoribonuclease [K13288; EC 3.1.-.-]
